MapMan bin: RNA processing > pre-mRNA splicing > U2-type-intron-specific major spliceosome > U2 small nuclear ribonucleoprotein particle (snRNP) > splicing factor 3A complex > component SF3A1
Species: Avicennia marina
Database: MapMan bin assignment (PLAZA 5.0)
Identifier: 16.2.1.2.3.1
Parent bin: RNA processing > pre-mRNA splicing > U2-type-intron-specific major spliceosome > U2 small nuclear ribonucleoprotein particle (snRNP) > splicing factor 3A complex

Genes assigned to this bin (2):
- MSTRG.7588
- MSTRG.7590
